AGORA2 Gemmiger formicilis ATCC 27749: Exchange/demand reaction
Organism: Gemmiger formicilis ATCC 27749
110 reactions and 111 genes.
Reactions are grouped by the subsystem they have in other AGORA2 strains.

1. Demand for ATP, Cytosolic (DM_atp_c_)
   ATP + H2O → ADP + H+ + phosphate  (cytoplasm)
   MetaNetX MNXR892

2. DNA replication (dreplication)
   → DNA replication  (cytoplasm)
   Genes: B5D32_RS03820 and B5D32_RS11155 and unknown gene and B5D32_RS06470 and B5D32_RS11175 and B5D32_RS03870 and (B5D32_RS00775 or B5D32_RS05155) and B5D32_RS04010 and B5D32_RS03770 and unknown gene and B5D32_RS06955 and B5D32_RS11185 and B5D32_RS11150 and B5D32_RS01785 and (B5D32_RS13310 or B5D32_RS14180 or B5D32_RS10135 or B5D32_RS06450) and (B5D32_RS01565 or B5D32_RS10470) and B5D32_RS01805 and B5D32_RS12690 and B5D32_RS03815 and (B5D32_RS04800 or B5D32_RS04280) and unknown gene and (B5D32_RS09530 or B5D32_RS06680 or B5D32_RS06035 or B5D32_RS06830 or B5D32_RS05750 or B5D32_RS10070) and B5D32_RS06475

3. Protein biosynthesis (pbiosynthesis)
   → Protein biosynthesis  (cytoplasm)
   Genes: B5D32_RS02750 and B5D32_RS02765 and B5D32_RS03200 and B5D32_RS01735 and B5D32_RS05585 and B5D32_RS02705 and B5D32_RS02710 and unknown gene and B5D32_RS01620 and B5D32_RS03805 and unknown gene and B5D32_RS06395 and B5D32_RS02155 and B5D32_RS02150 and B5D32_RS05350 and B5D32_RS01845 and B5D32_RS00265 and unknown gene and B5D32_RS00655 and B5D32_RS02780 and B5D32_RS12730 and B5D32_RS10780 and B5D32_RS04115 and B5D32_RS12685 and B5D32_RS02745 and B5D32_RS02725 and B5D32_RS01610 and B5D32_RS02730 and B5D32_RS02965 and B5D32_RS07910 and B5D32_RS02840 and B5D32_RS12695 and B5D32_RS03445 and B5D32_RS01710 and B5D32_RS02720 and B5D32_RS02835 and B5D32_RS11145 and B5D32_RS00755 and B5D32_RS02795 and B5D32_RS02850 and B5D32_RS03295 and B5D32_RS02760 and B5D32_RS03450 and B5D32_RS02755 and B5D32_RS01155 and B5D32_RS02860 and B5D32_RS01770 and B5D32_RS03880 and B5D32_RS02845 and unknown gene and B5D32_RS02715 and B5D32_RS02770 and B5D32_RS06465 and B5D32_RS02800 and B5D32_RS02740 and B5D32_RS02975 and B5D32_RS02805 and B5D32_RS02775 and unknown gene and B5D32_RS05220 and B5D32_RS06530 and B5D32_RS02735 and B5D32_RS04260 and B5D32_RS12725 and B5D32_RS07675 and B5D32_RS11225 and B5D32_RS04405 and B5D32_RS01145 and B5D32_RS00235 and B5D32_RS00240 and B5D32_RS02790 and B5D32_RS00245 and B5D32_RS02785 and B5D32_RS03190 and unknown gene and B5D32_RS06400 and B5D32_RS01765

4. RNA transcription (rtranscription)
   → RNA transcription  (cytoplasm)
   Genes: unknown genes and B5D32_RS01800 and B5D32_RS11140 and (B5D32_RS06445 or B5D32_RS08035) and unknown gene and B5D32_RS06420 and B5D32_RS06570 and B5D32_RS05235 and unknown genes and B5D32_RS02855 and B5D32_RS06425

Boundary reactions, cytoplasm, leaves the system: 4-Hydroxy-benzyl alcohol; 5-deoxyribose; Hydroquinone.

Boundary reactions, cytoplasm, both ways: 4,5-dihydroxy-2,3-pentanedione; Produced biomass; Peptidoglycan polymer (n-1 subunits).

Boundary reactions, extracellular, both ways: 1,2-Diacyl-sn-glycerol (dioctadecanoyl, n-C18:0); meso-2,6-Diaminoheptanedioate; 4-hydroxybenzoate; Acetate; N-acetyl-D-glucosamine; Adenosylcobalamin; L-alanine; L-alanyl-L-aspartate; L-alanyl-L-glutamine; L-alanyl-L-glutamate; L-alanylglycine; L-alanyl-L-histidine; L-alanyl-L-leucine; L-alanyl-L-threonine; L-arabinose; Arbutin; Biotin; Butyrate; calcium(2+); Cob(I)alamin; Cob(II)alamin; Cadmium; cellobiose; L-cysteinylglycine; Chloride; Carbon dioxide; Co2+; chromate; Cu2+; Fe2+; Fe3+; Folate; Formate; D-Fructose; Fumarate; D-Galactose; galactitol; D-Glucosamine; D-glucose; L-glutamine; L-glutamate; Glycine; Glycyl-L-asparagine; Glycyl-L-aspartate; Gly-Cys; Glycyl-L-glutamine; Glycyl-L-glutamate; Glycylleucine; Glycyl-L-methionine; Glycylphenylalanine; Glycylproline; Glycyl-L-tyrosine; proton; Water; Hg2+; L-histidine; L-isoleucine; potassium; D-lactate; L-leucine; Maltose; D-Mannose; D-Methionine; L-methionine; L-methionyl-L-alanine; L-methionine-R-sulfoxide; L-Methionine Sulfoxide; magnesium; Mn2+; D-Mannitol; Menaquinone 7; Sodium; Ammonium; Nitrate; O2; Lead; L-phenylalanine; Protoheme; hydrogenphosphate; (R)-Pantothenate; Putrescine; Riboflavin; Salicin; D-glucitol; L-serine; Siroheme; sulfate; Spermidine; Succinate; Sucrose; Taurine; Thiamin; Thymidine; Trehalose; L-tryptophan; L-tyrosine; uracil; L-valine; aldehydo-D-xylose; Zinc.

Genes: B5D32_RS03820, B5D32_RS11155, B5D32_RS06470, B5D32_RS11175, B5D32_RS03870, B5D32_RS00775, B5D32_RS05155, B5D32_RS04010, B5D32_RS03770, B5D32_RS06955, B5D32_RS11185, B5D32_RS11150, B5D32_RS01785, B5D32_RS13310, B5D32_RS14180, B5D32_RS10135, B5D32_RS06450, B5D32_RS01565, B5D32_RS10470, B5D32_RS01805, B5D32_RS12690, B5D32_RS03815, B5D32_RS04800, B5D32_RS04280, B5D32_RS09530, B5D32_RS06680, B5D32_RS06035, B5D32_RS06830, B5D32_RS05750, B5D32_RS10070, B5D32_RS06475, B5D32_RS02750, B5D32_RS02765, B5D32_RS03200, B5D32_RS01735, B5D32_RS05585, B5D32_RS02705, B5D32_RS02710, B5D32_RS01620, B5D32_RS03805, B5D32_RS06395, B5D32_RS02155, B5D32_RS02150, B5D32_RS05350, B5D32_RS01845, B5D32_RS00265, B5D32_RS00655, B5D32_RS02780, B5D32_RS12730, B5D32_RS10780, B5D32_RS04115, B5D32_RS12685, B5D32_RS02745, B5D32_RS02725, B5D32_RS01610, B5D32_RS02730, B5D32_RS02965, B5D32_RS07910, B5D32_RS02840, B5D32_RS12695, B5D32_RS03445, B5D32_RS01710, B5D32_RS02720, B5D32_RS02835, B5D32_RS11145, B5D32_RS00755, B5D32_RS02795, B5D32_RS02850, B5D32_RS03295, B5D32_RS02760, B5D32_RS03450, B5D32_RS02755, B5D32_RS01155, B5D32_RS02860, B5D32_RS01770, B5D32_RS03880, B5D32_RS02845, B5D32_RS02715, B5D32_RS02770, B5D32_RS06465, B5D32_RS02800, B5D32_RS02740, B5D32_RS02975, B5D32_RS02805, B5D32_RS02775, B5D32_RS05220, B5D32_RS06530, B5D32_RS02735, B5D32_RS04260, B5D32_RS12725, B5D32_RS07675, B5D32_RS11225, B5D32_RS04405, B5D32_RS01145, B5D32_RS00235, B5D32_RS00240, B5D32_RS02790, B5D32_RS00245, B5D32_RS02785, B5D32_RS03190, B5D32_RS06400, B5D32_RS01765, B5D32_RS01800, B5D32_RS11140, B5D32_RS06445, B5D32_RS08035, B5D32_RS06420, B5D32_RS06570, B5D32_RS05235, B5D32_RS02855, B5D32_RS06425